LOC103842849 targets
Brassica rapa, PlantRegMap

Genes with the motif in their promoter (1799):
LOC103834454, LOC103863987, LOC103831452, LOC103847439, LOC103834003, LOC103873189, LOC103841218, LOC103841829, LOC103829671, LOC103867970, LOC103831118, LOC103831375, LOC103839062, LOC103873044, LOC103829121, LOC103859985, LOC103858567, LOC103843050, LOC103838997, LOC103827559, LOC103855633, LOC103850643, LOC103843494, LOC103851638, LOC103868076,
LOC103842444, LOC103855718, LOC103836040, LOC103831159, LOC103840103, LOC103849768, LOC103829037, LOC103871349, LOC103864737, LOC103842741, LOC103850372, LOC103844680, LOC103840216, LOC103833376, LOC103861583, LOC103829894, LOC103858865, LOC103866362, LOC103841722, LOC103851772, LOC103872126, LOC103853819, LOC103850952, LOC103838650, LOC103867296,
LOC103875086, LOC103857158, LOC103851010, LOC103844887, LOC103835583, LOC103859683, LOC103833611, LOC103836443, LOC103829175, LOC103857211, LOC103848096, LOC103859676, LOC103834751, LOC103863542, LOC103867174, LOC103867698, LOC103875258, LOC103846450, LOC103850628, LOC103831657, LOC103846380, LOC103852498, LOC103859188, LOC103858579, LOC103865840,
LOC103832759, LOC103852789, LOC103844516, LOC103848419, LOC103851375, LOC103865043, LOC103850605, LOC103841158, LOC103845671, LOC103865914, LOC103867543, LOC103847083, TRNAM-CAU, LOC103853373, LOC103862379, LOC103830909, LOC103859913, LOC103851373, LOC103841363, LOC103828709, LOC103850603, LOC103852859, LOC103837085, LOC103843426, LOC103846560,
LOC103834511, LOC103868187, LOC103835311, LOC103835118, LOC103838719, LOC103837799, LOC103865844, LOC103845638, LOC103844396, LOC103847975, LOC103861480, LOC103866470, LOC103861044, LOC103858866, LOC103872233, LOC103850437, LOC103851538, LOC103858069, LOC103827986, LOC103838381, LOC103858499, LOC103874825, LOC103833144, LOC103834946, LOC103874854,
LOC103828655, LOC103851465, LOC103862403, LOC103850821, LOC103865016, LOC103850550, LOC103868650, LOC103847001, LOC103859863, LOC103854256, LOC103871109, LOC103843403, LOC103837981, LOC103831693, LOC103838154, LOC103869633, LOC103858396, LOC103848471, LOC103852117, LOC103828594, LOC103830548, LOC103835645, LOC103850891, LOC103837205, TRNAA-CGC,
LOC103867284, LOC103840108, LOC103838675, LOC103868568, LOC103831257, LOC103836869, LOC103847407, LOC103865401, LOC103843386, LOC103835412, LOC103845488, LOC103872007, LOC103838076, LOC103860968, LOC103848000, LOC103832433, LOC103850330, LOC103857557, LOC103859391, LOC103829186, LOC103869930, LOC103849691, LOC103848675, LOC103831294, LOC103863381,
LOC103849109, LOC103865290, LOC103850344, LOC103852852, LOC103855317, LOC103837597, LOC103854483, LOC103841240, LOC103868182, LOC103846146, LOC103851697, LOC103848989, LOC103838237, LOC103868559, LOC103851212, LOC103871671, LOC103847885, LOC103874163, LOC103860884, LOC103835431, LOC103853669, LOC103828150, LOC103843843, LOC103850621, LOC103864307,
LOC103833305, LOC103841753, LOC103861223, LOC103871570, LOC103846381, LOC103848498, LOC103827845, LOC103838286, LOC103858876, LOC103838467, LOC103835082, LOC103875432, LOC103854785, LOC103869423, LOC103841779, LOC103867247, LOC103857821, LOC103836622, LOC103853681, LOC103827948, LOC103844681, LOC103865859, LOC103853636, LOC103847977, LOC103837350,
LOC103859897, LOC103864466, LOC103869830, LOC103831169, LOC103842880, LOC103864543, LOC103840935, LOC103846601, LOC103866588, LOC103864455, LOC103842841, LOC103840554, LOC103859746, LOC103871051, LOC103828754, LOC103832858, LOC103835892, LOC103829060, LOC103845758, LOC103838228, LOC103835703, LOC103866769, LOC103872054, LOC103864607, LOC103854840,
LOC103832095, LOC103862179, LOC103875428, LOC103858081, LOC103839323, LOC103846281, LOC103838614, LOC103830955, LOC103869052, LOC103838226, TRNAE-UUC, LOC103833000, LOC103857056, LOC103837879, LOC103861901, LOC103865046, LOC103858450, LOC103866277, LOC103872175, LOC103870598, LOC103841251, LOC103838171, LOC103838718, LOC103856158, LOC103858584,
LOC103833751, LOC103857558, LOC103828569, LOC103861947, LOC103849275, LOC103832114, LOC103842946, LOC103828169, LOC103863158, LOC103859154, LOC103866106, LOC103828237, LOC103833690, LOC103841191, LOC103872342, LOC103875278, LOC103868381, LOC103836015, LOC103836314, LOC103836333, LOC103834967, LOC103828903, LOC103840681, LOC103870612, LOC103832493,
LOC103844480, LOC103853604, LOC103849659, LOC103844841, LOC103870996, LOC103836965, LOC103837872, LOC103834697, LOC103856598, LOC103867062, LOC103828804, LOC103872422, LOC103839288, LOC103846811, LOC103839117, LOC103836702, LOC103847918, LOC103838706, LOC103872266, LOC103838514, TRNAS-GCU, LOC103851932, LOC103836635, LOC103830582, LOC103828520,
LOC103854765, LOC103836473, LOC103848200, LOC103848115, LOC103830811, LOC103869572, LOC103839909, LOC103854257, LOC103847199, LOC103845065, LOC103839466, LOC103867527, LOC103845579, LOC103864337, LOC103872038, LOC103850457, LOC103837242, LOC103873937, LOC103861599, LOC103862317, LOC103830478, LOC103848204, LOC103850546, LOC103832452, LOC103854553,
LOC103850421, LOC103873642, LOC103857972, LOC103832783, LOC103842853, LOC103854551, LOC103845668, LOC103837916, LOC103872913, LOC103852195, LOC103828704, LOC103844911, LOC103867335, LOC103866946, LOC103875289, LOC103836223, LOC103841278, LOC103871308, LOC103859175, LOC103833939, LOC103862174, LOC103875253, LOC103853835, LOC103864704, LOC103833085,
LOC103873954, LOC103854803, LOC103850560, LOC103853323, LOC103857677, LOC103828970, LOC103852235, LOC103873650, LOC103828563, LOC103843993, LOC103873278, LOC103861903, LOC103855981, LOC103845981, LOC103870607, LOC103871932, LOC103854445, LOC103837662, LOC103850538, LOC103829413, LOC103861574, LOC103867436, LOC103862817, LOC103844393, LOC103857439,
LOC103859590, LOC103841242, LOC103862068, LOC103834321, LOC103839009, LOC103871589, LOC103855920, LOC103850692, LOC103843294, LOC103873258, LOC103831901, LOC103863435, LOC103829000, LOC103862045, LOC103872026, LOC103866536, LOC103840773, LOC103854166, LOC103827947, LOC103858801, LOC103831052, LOC103863729, LOC103829119, LOC103875031, LOC103856643,
LOC103865574, LOC103837265, LOC103846377, LOC103846545, LOC103827668, LOC103866871, LOC103852633, LOC103850540, LOC103840037, LOC103874951, LOC103831130, LOC103851135, LOC103865909, LOC103858107, LOC103870475, LOC103833109, LOC103870652, TRNAV-CAC, LOC103866735, LOC103830476, LOC103853371, LOC103829153, LOC103845359, LOC103831048, LOC103874092,
LOC103845655, LOC103835968, LOC103847378, LOC103859938, LOC103827857, LOC103836291, LOC103850483, LOC103832084, LOC103860548, LOC103829813, LOC103857642, LOC103842480, LOC103851644, LOC103833509, LOC103861763, LOC103870642, LOC103834526, LOC103873439, LOC103853270, LOC103858588, LOC103860888, LOC103846067, LOC103844192, LOC103831631, LOC103848251,
LOC103836861, LOC103833292, TRNAN-GUU, LOC103832917, LOC103866399, LOC103860515, LOC103840985, LOC103848570, LOC103866007, LOC103838522, LOC103853298, LOC103864292, LOC103857162, LOC103873859, LOC103845838, LOC103850135, LOC103843347, LOC103854055, LOC103828071, LOC103871406, LOC103857521, LOC103852304, LOC103842491, LOC103858119, LOC103840641,
LOC103832907, LOC103867544, LOC103837924, LOC103830641, LOC103865564, LOC103856016, LOC103850642, LOC103871067, LOC103829027, LOC103832648, LOC103827709, LOC103831373, LOC103867913, LOC103845651, LOC103852726, LOC103875306, LOC103859166, LOC103864096, LOC103846575, LOC103868556, LOC103846223, LOC103842745, LOC103844954, LOC103868867, LOC103853828,
LOC103864262, LOC103850478, LOC103842915, LOC103832495, LOC103869503, LOC103833698, LOC103830464, LOC103872897, LOC103862931, LOC103869669, LOC103854902, LOC103829457, LOC103836370, LOC103866494, LOC103834835, LOC103833499, LOC103833435, LOC103871335, LOC103838348, LOC103858050, LOC103829561, LOC103852171, LOC103861428, LOC103830657, LOC103838775,
LOC103833992, LOC103851114, LOC103835263, LOC103850703, LOC103870435, LOC103837488, LOC103850705, LOC103828091, LOC103833100, LOC103848523, LOC103859912, LOC103861023, LOC103845052, LOC103873527, LOC103844970, LOC103864743, LOC103866386, LOC103839199, LOC103844832, LOC103868319, LOC103851137, LOC103842802, LOC103839646, LOC103865848, LOC103834349,
LOC103838656, LOC103863599, LOC103864534, LOC103851118, LOC103867160, LOC103862682, LOC103857268, LOC103837683, LOC103858954, LOC103828445, LOC103857216, LOC103840983, LOC103845738, LOC103874222, LOC103874999, LOC103857877, LOC103843885, LOC103858523, LOC103875030, LOC103850596, LOC103863889, LOC103849798, LOC103867248, LOC103862563, LOC103843220,
LOC103874098, LOC103852160, LOC103832972, LOC103835053, LOC103829045, LOC103871378, LOC103830177, LOC103844430, LOC103850335, TRNAF-GAA, LOC103838692, LOC103830184, LOC103861021, LOC103829204, LOC103832262, LOC103874851, LOC103849592, LOC103851596, LOC103833541, LOC103835785, LOC103840844, LOC103862436, LOC103828748, LOC103846570, LOC103858750,
TRNAD-GUC, LOC103840832, LOC103848615, LOC103860446, LOC103828172, LOC103860932, LOC103828167, LOC103843409, LOC103850209, LOC103853744, LOC103837978, LOC103862402, LOC103854231, LOC103865021, LOC103852052, LOC103860830, LOC103852048, LOC103853596, LOC103845754, LOC103848287, LOC103832058, LOC103862334, LOC103869526, LOC103849845, LOC103859971,
LOC103856014, LOC103853542, LOC103836347, LOC103840905, LOC103856977, LOC103842674, LOC103872153, LOC103872564, LOC103834184, LOC103860626, LOC103868238, LOC103853214, LOC103842567, LOC103854904, LOC103852716, LOC103873361, LOC103867462, LOC103840068, LOC103875255, LOC103859767, LOC103867842, LOC103865104, LOC103840022, LOC103850424, LOC103861803,
LOC103851740, LOC103832035, LOC103860948, LOC103860472, LOC103844282, LOC103841780, LOC103838672, LOC103853235, LOC103841819, LOC103860014, LOC103863091, LOC103866375, LOC103840447, LOC103870834, LOC103840260, LOC103866982, LOC103853264, LOC103862506, LOC103871449, LOC103830317, LOC103872867, LOC103851362, LOC103838815, LOC103872585, LOC103856913,
LOC103865226, LOC103871452, LOC103869700, LOC103843155, LOC103855810, LOC103869742, LOC103861368, LOC103841948, LOC103828802, LOC103858955, LOC103874359, LOC103866995, LOC103832097, LOC103857197, LOC103844666, LOC103853845, LOC103833789, LOC103863483, LOC103862050, LOC103861196, LOC103863631, LOC103836356, LOC103849769, LOC103850422, LOC103859866,
LOC103829235, LOC103832402, LOC103862567, LOC103829240, LOC103863386, LOC103856860, LOC103833912, LOC103862104, LOC103837158, LOC103862328, LOC103841562, LOC103846289, LOC103872917, LOC103829568, LOC103846941, LOC103873403, LOC103838561, LOC103856078, LOC103856572, LOC103874910, LOC103871703, LOC103870880, LOC103837716, LOC103868905, LOC103836257,
LOC103844233, LOC103861573, LOC103846819, LOC103861356, LOC103867363, LOC103843278, LOC103830740, LOC103858195, LOC103844706, LOC103828346, LOC103862602, LOC103870869, LOC103866223, LOC103870751, LOC103856544, LOC103863617, LOC103870003, LOC103873380, LOC103850360, LOC103831877, LOC103860180, LOC103847188, LOC103851534, LOC103853599, LOC103850222,
LOC103868050, LOC103841859, LOC103846542, LOC103857657, LOC103838498, LOC103865991, LOC103836640, LOC103841377, LOC103874136, LOC103868205, LOC103835174, LOC103835574, LOC103835304, LOC103859624, LOC103848425, LOC103844703, LOC103867229, LOC103861056, LOC103854222, LOC103836658, LOC103865709, LOC103867437, LOC103854608, LOC103846940, LOC103840861,
LOC103840867, LOC103869256, LOC103869195, LOC103836648, LOC103870317, LOC103851939, LOC103848842, LOC103865155, LOC103840733, LOC103858790, LOC103832719, LOC103859783, LOC103834679, LOC103850205, LOC103836673, LOC103831684, LOC103865309, LOC103840729, LOC103827866, LOC103834426, LOC103866617, LOC103859493, LOC103863703, LOC103848390, LOC103836024,
LOC103864011, LOC103834962, LOC103830256, LOC103864073, LOC103834272, LOC103844620, LOC103834443, LOC103862929, LOC103837660, LOC103873006, LOC103833342, LOC103855736, LOC103846583, LOC103828642, LOC103846895, LOC103870501, LOC103849700, LOC103830277, LOC103862830, LOC103852760, LOC103871052, LOC103865982, LOC103866506, LOC103841515, LOC103841142,
LOC103840610, LOC103855481, LOC103828175, LOC103857269, LOC103837331, LOC103850813, LOC103872117, LOC103861347, LOC103844193, LOC103851641, LOC103848855, LOC103828407, LOC103249142, LOC103849722, LOC103860077, LOC103850217, LOC103843874, LOC103839175, LOC103854788, LOC103847792, LOC103864095, LOC103851128, LOC103867410, LOC103869062, LOC103873938,
LOC103872395, LOC103837261, LOC103832118, LOC103832348, LOC103856142, LOC103874853, LOC103852041, LOC103873152, LOC103839279, LOC103853850, LOC103845439, LOC103854818, LOC103867960, LOC103873552, LOC103848964, LOC103871985, LOC103865657, LOC103847390, LOC103839728, LOC103829535, LOC103838010, LOC103862516, LOC103847320, LOC103866382, LOC103868485,
LOC103872920, LOC103841196, LOC103858617, LOC103873312, LOC103870774, LOC103832083, LOC103837307, TRNAL-AAG, LOC103851891, LOC103866527, LOC103871904, LOC103846630, LOC103849458, LOC103848991, LOC103845062, LOC103871191, LOC103855734, LOC103847113, LOC103838492, LOC103852691, LOC103854701, LOC103856040, LOC103855887, LOC103863667, LOC103854910,
LOC103840647, LOC103856949, LOC103837511, LOC103849474, LOC103838944, LOC103848187, LOC103871835, LOC103838490, LOC103875226, LOC103837553, LOC103864392, LOC103859791, LOC103831080, LOC103841308, TRNAK-CUU, LOC103870881, LOC103830849, LOC103850302, LOC103842127, LOC103847649, LOC103867306, LOC103863327, LOC103859505, LOC103864103, LOC103847533,
LOC103833017, LOC103871757, LOC103842753, LOC103856523, LOC103850412, LOC103851730, LOC103836036, LOC103856546, LOC103842578, LOC103851191, LOC103871807, LOC103864716, LOC103856010, LOC103837672, LOC103858987, LOC103832758, LOC103856922, LOC103849647, LOC103846486, LOC103866674, TRNAR-CCU, LOC103837484, LOC103845889, LOC103842239, LOC103866332,
LOC103849983, LOC103841916, LOC103835432, LOC103837097, LOC103858956, LOC103860536, LOC103841225, LOC103851053, LOC103866482, LOC103874544, LOC103868317, LOC103850015, LOC103864686, LOC103831666, LOC103854935, LOC103846389, LOC103865018, LOC103864575, LOC103841959, LOC103868667, LOC103838047, LOC103857398, LOC103870853, LOC103842253, LOC103830178,
LOC103838077, LOC103847590, LOC103865417, LOC103851089, LOC103835893, LOC103859955, LOC103858548, LOC103858343, LOC103830070, LOC103829983, LOC103832156, LOC103865650, LOC103845004, LOC103829330, LOC103872109, LOC103844382, LOC103842159, LOC103830526, LOC103855386, LOC103827803, LOC103844323, LOC103865552, LOC103833593, LOC103842453, LOC103855203,
LOC103840244, LOC103845181, LOC103843234, LOC103833858, LOC103852770, LOC103854479, LOC103848353, LOC103836039, LOC103860214, LOC103861757, LOC103836597, LOC103850170, LOC103840932, LOC103855885, LOC103859684, LOC103837972, LOC103850029, LOC103860910, LOC103832310, LOC103849808, LOC103874175, LOC103874928, LOC103872592, LOC103827810, LOC103841428,
LOC103847019, LOC103858995, LOC103868619, LOC103837208, LOC103858402, LOC103836020, LOC103850219, LOC103869155, LOC103851746, LOC103836475, LOC103854122, LOC103845811, LOC103833523, LOC103850995, LOC103830660, LOC103855226, LOC103873265, LOC103831513, LOC103857591, LOC103868341, LOC103865647, LOC103834684, LOC103829322, LOC103862052, LOC103864978,
LOC103856261, LOC103836104, LOC103874686, LOC103854492, LOC103843953, LOC103850965, LOC103837988, LOC103835076, LOC103858996, LOC103869065, LOC103837501, LOC103873866, LOC103850057, LOC103844593, LOC103861576, LOC103854936, LOC103835143, LOC103839576, LOC103847061, LOC103866544, LOC103836070, LOC103847056, LOC103856079, LOC103853090, LOC103866615,
LOC103852937, LOC103862090, LOC103870065, LOC103874403, LOC103842111, LOC103830086, LOC103832627, LOC103874858, LOC103861254, LOC103873307, LOC103865108, LOC103839140, LOC103856297, LOC103853204, LOC103833998, LOC103862447, LOC103828324, LOC103867743, LOC103842047, LOC103857714, LOC103833268, LOC103866404, LOC103830429, LOC103828534, LOC103870197,
TRNAG-CCC, LOC103844456, LOC103829766, LOC103847669, LOC103832155, LOC103861110, LOC103850625, LOC103846232, LOC103843654, LOC103844091, LOC103829446, LOC103855475, LOC103856834, LOC103836800, LOC103852227, LOC103836352, LOC103839795, LOC103860467, TRNAG-GCC, LOC103829313, LOC103842744, LOC103837814, LOC103831074, LOC103834041, LOC103829822,
LOC103845405, LOC103853079, LOC103844092, LOC103863583, LOC103862337, LOC103833990, LOC103871199, LOC103851548, LOC103866445, LOC103862838, LOC103853487, LOC103866806, LOC103875323, LOC103844171, LOC103857476, LOC103874312, LOC103847966, LOC103839658, LOC103836346, LOC103834062, LOC103853722, LOC103835444, LOC103856770, LOC103840113, LOC103842288,
LOC103848990, LOC103858170, LOC103836629, LOC103852564, LOC103863878, LOC103847154, LOC103833854, LOC103829426, LOC103843655, LOC103836444, LOC103840275, LOC103847839, LOC103873786, LOC103873294, LOC103867902, LOC103872139, LOC103871190, LOC103828845, LOC103867368, LOC103848122, LOC103849984, LOC103844512, LOC103841708, LOC103843603, LOC103857365,
LOC103855041, LOC103848612, LOC103841407, LOC103865161, LOC103836670, LOC103827859, LOC103846955, LOC103868252, LOC103837959, LOC103860603, LOC103864185, LOC103852168, LOC103840073, LOC103851132, LOC103827738, LOC103847711, LOC103851889, LOC103868604, LOC103831389, LOC103866772, LOC103870360, LOC103865357, LOC103836700, LOC103873295, LOC103832579,
LOC103865733, LOC103844514, LOC103839713, LOC103858888, LOC103853645, LOC103855493, LOC103854870, LOC103857826, LOC103827724, LOC103864213, LOC103859157, LOC103835812, LOC103850853, LOC103828115, LOC103850833, LOC103855444, LOC103874188, LOC103842186, LOC103837068, LOC103869345, LOC103857472, LOC103852254, LOC103870137, LOC103869231, LOC103860262,
LOC103847740, LOC103827885, LOC103856162, LOC103867198, LOC103858174, LOC103864248, LOC103861790, LOC103833971, LOC103849565, LOC103833367, LOC103865422, LOC103837607, LOC103850868, LOC103828877, LOC103828100, LOC103865643, LOC103850153, LOC103863485, LOC103845232, LOC103855496, LOC103836235, LOC103854327, LOC103852946, LOC103857582, LOC103866462,
LOC103853861, LOC103864476, LOC103832598, LOC103850771, LOC103851559, LOC103845493, LOC103869479, LOC103828001, LOC103855008, LOC103849162, LOC103868747, LOC103853800, LOC103862778, LOC103871005, LOC103848606, LOC103842174, LOC103842879, LOC103873253, LOC103869976, LOC103851937, LOC103865032, LOC103834043, LOC103840076, LOC103875095, LOC103845565,
LOC103843509, LOC103843039, LOC103847987, LOC103870082, LOC103828617, LOC103854771, LOC103861864, LOC103872001, LOC103871951, LOC103831716, LOC103832086, LOC103851824, LOC103839348, LOC103845964, LOC103865482, LOC103873297, LOC103861283, LOC103875317, LOC103846285, LOC103838142, LOC103865304, LOC103833388, LOC103873576, LOC103866794, LOC103849959,
LOC103843656, LOC103842358, LOC103837671, LOC103857091, LOC103867665, TRNAR-UCU, LOC103865026, LOC103848794, LOC103852535, LOC103859411, LOC103866140, LOC103829415, LOC103835926, LOC103837821, LOC103866570, LOC103860298, LOC103872732, LOC103859410, LOC103854637, LOC103839958, LOC103868792, LOC103868159, LOC103869809, LOC103828208, LOC103841264,
LOC103845637, LOC103863670, LOC103842355, LOC103836204, LOC103860474, LOC103836453, LOC103850281, LOC103853496, LOC103852977, LOC103860313, LOC103832939, LOC103827711, LOC103868100, LOC103858383, LOC103839394, LOC103849000, LOC103863443, LOC103845495, LOC103860840, LOC103862480, LOC103850156, LOC103873590, LOC103848571, LOC103871022, LOC103871708,
LOC103861602, LOC103869940, LOC103848970, LOC103838213, LOC103837207, LOC103857054, LOC103836037, LOC103851096, LOC103838443, LOC103855445, LOC103864696, LOC103864199, LOC103859526, LOC103841698, LOC103853047, LOC103866431, LOC103867124, LOC103864138, LOC103864192, LOC103832773, LOC103861672, LOC103839626, LOC103832542, LOC103856845, LOC103840758,
LOC103846651, LOC103859631, LOC103852370, LOC103860558, LOC103853010, LOC103872584, LOC103849256, LOC103835380, LOC103853104, LOC103863572, LOC103864818, LOC103867281, LOC103833988, LOC103835084, LOC103838425, LOC103836748, LOC103828545, LOC103831374, LOC103839946, LOC103867537, LOC103857021, TRNAE-CUC, LOC103846791, LOC103863433, LOC103873243,
LOC103846233, LOC103864550, LOC103829463, LOC103861632, LOC103828628, LOC103842651, LOC103842650, LOC103847401, LOC103834701, LOC103865166, LOC103865766, LOC103831731, LOC103862595, LOC103867727, LOC103851454, LOC103833147, LOC103855402, LOC103833615, LOC103844194, TRNAY-GUA, LOC103861577, LOC103845183, LOC103839991, LOC103830033, LOC103862473,
LOC103838074, LOC103847898, LOC103870866, LOC103844265, LOC103833087, LOC103829884, LOC103844588, LOC103869758, LOC103842575, LOC103844080, LOC103840231, LOC103851133, LOC103831297, LOC103850852, LOC103839717, LOC103833168, LOC103831776, LOC103836788, LOC103830949, LOC103867995, LOC103870615, LOC103846427, LOC103845108, LOC103871857, LOC103869329,
LOC103854371, LOC103828183, LOC103857342, LOC103829824, LOC103845257, LOC103850337, LOC103863913, LOC103853229, LOC103840079, LOC103832977, LOC103842071, TRNAC-GCA, LOC103869583, LOC103859431, LOC103855017, LOC103874513, LOC103835627, LOC103872918, LOC103859167, LOC103835866, LOC103867795, LOC103845148, LOC103850373, LOC103874108, LOC103864914,
LOC103856206, LOC103872425, LOC103856939, LOC103835379, LOC103829502, LOC103841828, LOC103845584, LOC103857149, LOC103830697, LOC103870741, LOC103840617, LOC103859011, LOC103857323, LOC103866104, LOC103866803, LOC103857960, LOC103837570, LOC103871121, LOC103860232, LOC103829304, LOC103863138, LOC103835262, LOC103860914, LOC103842813, LOC103869646,
LOC103869736, LOC103839714, LOC103867499, LOC103843637, LOC103842871, LOC103870765, LOC103862271, LOC103866199, LOC103836007, LOC103840484, LOC103838285, LOC103873544, LOC103843827, LOC103855777, LOC103863323, LOC103849634, LOC103840925, LOC103856923, LOC103867954, LOC103863224, LOC103839625, LOC103835389, LOC103846820, LOC103846999, LOC103833169,
LOC103862199, LOC103835131, LOC103864252, LOC103835239, LOC103865373, LOC103859283, LOC103864353, LOC103847791, LOC103851562, LOC103874250, LOC103870245, LOC103872343, LOC103858749, LOC103860053, LOC103858058, LOC103861113, LOC103849598, LOC103875052, LOC103834242, LOC103872357, LOC103850418, LOC103871846, LOC103860665, LOC103840710, LOC103860897,
LOC103862671, LOC103866339, LOC103839236, LOC103850792, LOC103855710, LOC103868852, LOC103831788, LOC103864806, LOC103848133, LOC103849660, LOC103827648, LOC103863746, LOC103834367, LOC103839442, LOC103862381, LOC103861234, LOC103840660, LOC103834160, LOC103865525, LOC103838191, LOC103874627, LOC103847499, LOC103863012, LOC103852374, LOC103834760,
LOC103854555, LOC103867350, LOC103856030, LOC103861345, LOC103865942, LOC103848152, LOC103848535, LOC103845262, LOC103870135, LOC103864722, LOC103872279, LOC103856550, LOC103843543, LOC103846498, LOC103835916, LOC103853973, LOC103830842, LOC103837233, LOC103860419, LOC103834955, LOC103841413, LOC103842042, LOC103846375, LOC103827835, LOC103850961,
LOC103862269, LOC103860510, LOC103866004, LOC103836243, LOC103828525, LOC103867329, LOC103827867, LOC103844348, LOC103852990, LOC103830900, LOC103871624, LOC103848073, LOC103867700, LOC103838865, LOC103873861, LOC103871320, LOC103856389, TRNAR-ACG, LOC103833700, LOC103848076, LOC103852530, LOC103839665, LOC103835488, LOC103839138, LOC103849143,
LOC103855656, LOC103834294, LOC103872883, LOC103860664, LOC103873151, LOC103856128, LOC103840880, LOC103861942, LOC103869407, LOC103873026, LOC103850604, LOC103249159, LOC103841811, LOC103857667, LOC103851112, LOC103839166, LOC103846130, LOC103854905, LOC103860021, LOC103875280, LOC103850458, LOC103834289, LOC103831486, LOC103834977, LOC103840144,
LOC103840527, LOC103855413, LOC103866095, LOC103867662, LOC103859673, LOC103869660, LOC103859270, LOC103833343, LOC103863501, LOC103855705, LOC103856910, LOC103867949, LOC103857336, LOC103835478, LOC103830084, LOC103832439, LOC103836474, LOC103873192, LOC103869712, LOC103860759, LOC103838936, LOC103828234, LOC103833306, LOC103847396, LOC103848825,
LOC103860517, LOC103836667, LOC103844367, LOC103839508, LOC103843014, LOC103862960, LOC103840878, LOC103864918, LOC103827868, LOC103863404, LOC103831558, LOC103853308, LOC103835860, LOC103867590, LOC103863581, LOC103864416, LOC103847038, LOC103845158, LOC103874562, LOC103859472, LOC103875000, LOC103867740, LOC103831882, LOC103834118, LOC103872507,
LOC103863863, LOC103832052, LOC103848038, LOC103847131, LOC103859495, LOC103840074, LOC103837904, LOC103844285, LOC103868420, LOC103867390, LOC103838288, LOC103870314, LOC103856039, LOC103859846, LOC103835121, LOC103833681, LOC103842552, LOC103864077, LOC103827883, LOC103836398, LOC103845063, LOC103851079, LOC103872665, LOC103862829, LOC103870879,
LOC103866777, LOC103868250, LOC103866478, LOC103855412, LOC103864519, LOC103829895, LOC103869211, LOC103863199, LOC103828813, LOC103853707, LOC103835641, LOC103863377, LOC103837225, LOC103828902, LOC103847219, LOC103873896, LOC103843934, LOC103830190, LOC103853706, LOC103827733, LOC103855548, LOC103829152, LOC103837016, LOC103833899, LOC103837495,
LOC103828050, LOC103861948, LOC103867419, LOC103871662, LOC103832022, LOC103864724, LOC103870811, LOC103865697, LOC103829608, LOC103836310, LOC103869619, LOC103852698, LOC103845980, LOC103867264, LOC103866342, LOC103859019, LOC103867944, LOC103834004, LOC103864087, LOC103848985, LOC103865115, LOC103874417, LOC103874467, LOC103866270
